Organism: Solanum tuberosum
Source: MapMan bin assignment (Mercator4 v7, UniTato)

Genes assigned to this bin (2):
- Soltu.DM.01G008290
- Soltu.DM.10G004860

MapMan bin: 3 > 1 > 1 > 1
Identifier: 3.1.1.1
Parent bin: 3 > 1 > 1
